1032071.3 (emmamglass/PATHGENN), a genome-scale metabolic model of Arcobacter thermotolerans D2610: subsystems with one or two reactions
The model file names no subsystems; reactions are grouped by the subsystem or pathway that their identifiers have in BiGG, VMH, KEGG or MetaCyc, so a group may be only a fragment of its pathway.
Gene identifiers with a prefix, such as cau:Caur_0616, appear to be sequence matches in KEGG and can belong to other species.

- 6-Thioinosine 5'-monophosphate + H2O + NAD <=> 6-Thioxanthine 5'-monophosphate + NADH + H+ in the cytosol. 6-thioinosine 5'-monophosphate:NAD+ oxidoreductase (EC 1.1.1.205), encoded by cau:Caur_0616 or acre:ACRYA_0813.
- L-Glutamine + 6-Thioxanthine 5'-monophosphate + H2O + ATP <=> 6-Thioguanosine monophosphate + L-Glutamate + PPi + AMP + 3 H+ in the cytosol. 6-Thioxanthine 5'-Monophosphate:L-Glutamine Amido-Ligase (Amp-Forming) (EC 6.3.5.2), encoded by acre:ACRYA_0911 or lsz:JCM16776_0247.
Subsystem: Drug metabolism - other enzymes

- ribose-5-phosphate + Aminofructose 6-phosphate <=> Iminoerythrose 4-phosphate + Sedoheptulose7-phosphate in the cytosol. 1-deoxy-1-imino-D-erythrose 4-phosphate synthase (EC 2.2.1.1), encoded by acre:ACRYA_1798.
Subsystem: Biosynthesis of ansamycins

- D-fructose-6-phosphate + Glyceraldehyde3-phosphate <=> D-Erythrose4-phosphate + D-Xylulose5-phosphate in the cytosol. Transketolase, Putative (EC 2.2.1.1), encoded by acre:ACRYA_1798.
- Glycerone-phosphate + D-Erythrose4-phosphate <=> Sedoheptulose 1,7-bisphosphate in the cytosol. Sedoheptulose 1,7-Bisphosphate D-Glyceraldehyde-3-Phosphate-Lyase (EC 4.1.2.-, 4.1.2.13), encoded by acib:ACBT_1857.
Subsystem: Carbon fixation in photosynthetic organisms

- Phosphate + Acetyl-CoA <=> Acetylphosphate + CoA in the cytosol. Acetyl-Coa:Phosphate Acetyltransferase (EC 2.3.1.8), encoded by acre:ACRYA_1491.
- ATP + Acetate <=> ADP + Acetylphosphate in the cytosol. Acetate Kinase (Ec:2.7.2.1) (EC 2.7.2.15), encoded by acre:ACRYA_1492 or acre:ACRYA_1490.
Subsystem: Taurine and hypotaurine metabolism

- 2 GSH + 15(S)-HPETE => Oxidized glutathione + 15(S)-HETE + H2O in the cytosol. Glutathione: 15-HPETE oxidoreductase (EC 1.11.1.9), encoded by ahs:AHALO_1654 or acre:ACRYA_0477.
- 5(S)-HPETE + 2 GSH => 5-HETE + H2O + Oxidized glutathione in the cytosol. Glutathione: 5-HPETE oxidoreductase (EC 1.11.1.9), encoded by ahs:AHALO_1654 or acre:ACRYA_0477.
Subsystem: Arachidonic acid metabolism

- NAD + CoA + Pyruvate <=> NADH + CO2 + Acetyl-CoA in the cytosol. Pyruvate Dehydrogenase (EC 1.2.1.-, 1.2.1.M10, 1.2.4.1), encoded by acre:ACRYA_0726 or acre:ACRYA_0725 or ask:EI285_03440.
Subsystem: pyruvate fermentation to acetate and lactate I

- H2CO3 + H+ <=> H2O + CO2 in the cytosol. Carbonic acid hydro-lyase (EC 4.2.1.1), encoded by alg:AQULUS_11450 or acre:ACRYA_1764.
Subsystem: cyanate degradation

- 7,9,7',9'-Tetra-cis-lycopene <=> Lycopene in the cytosol. 7,9,7',9'-tetracis-lycopene cis-trans-isomerase (EC 5.2.1.-, 5.2.1.13), encoded by gee:GM3708_1883.
Subsystem: Carotenoid biosynthesis

- CMP-KDO + kdo2-lipid iva <=> Kdo3-lipid IVA + CMP + H+ in the cytosol. Cmp-3-Deoxy-D-Manno-Oct-2-Ulosonate:(Kdo)2-Lipid Iva 3-Deoxy-D-Manno-Oct-2-Ulosonate Transferase [(2->8) Glycosidic Bond-Forming] (EC 2.4.99.14), encoded by hor:Hore_18890 or ssam:E3D00_08840 or acre:ACRYA_0311 or hhl:Halha_2401.
Subsystem: Kdo transfer to lipid IVA III (Chlamydia)

- 5-Methylthioadenosine + H2O + H+ <=> 5'-Deoxy-5'-methylthioinosine + NH3 in the cytosol. S-Methyl-5'-Thioadenosine Amidohydrolase (EC 3.5.4.31), encoded by mig:Metig_0166.
Subsystem: S-methyl-5'-thioadenosine degradation III

- 4-Coumarate + H+ => 4-Vinylphenol + CO2 in the cytosol. phenylacrylic acid decarboxylase (EC 4.1.1.-), encoded by acre:ACRYA_0698.
- Caffeate + H+ => 3,4-Dihydroxystyrene + CO2 in the cytosol. rxn02415 (EC 4.1.1.-), encoded by acre:ACRYA_0698.
Subsystem: Phenylpropanoid biosynthesis

- Ethyne + H2O + ATP + H+ + Reducedferredoxin <=> Ethylene + ADP + Phosphate + Oxidizedferredoxin in the cytosol. Reduced Ferredoxin:Acetylene Oxidoreductase (Atp-Hydrolysing) (EC 1.18.6.1), encoded by mae:Maeo_0506 or mel:Metbo_1180 or dms:E8L03_14790.
Subsystem: Chloroalkane and chloroalkene degradation

- Molybdopterin + ATP <=> 5'-O-{[({[(5aR,8R,9aR)-2-amino-4-oxo-6-sulfanyl-7-sulfido-3,5,5a,8,9a,10-hexahydro-4H-pyrano[3,2-g]pteridin-8-yl]methoxy}phosphinato)oxy]phosphinato}adenosine + PPi in the cytosol. ATP:molybdopterin adenylyltransferase (EC 2.7.7.75), encoded by ehl:EHLA_1733 or ask:EI285_05645 or rpne:NCTC8284_03738.
- Molybdate + H+ + 5'-O-{[({[(5aR,8R,9aR)-2-amino-4-oxo-6-sulfanyl-7-sulfido-3,5,5a,8,9a,10-hexahydro-4H-pyrano[3,2-g]pteridin-8-yl]methoxy}phosphinato)oxy]phosphinato}adenosine <=> Mo-molybdopterin + H2O + AMP in the cytosol. Adenylyl-Molybdopterin:Molybdate Molybdate Transferase (Amp-Forming) (EC 2.10.1.1), encoded by aai:AARI_04680 or acre:ACRYA_0993 or ask:EI285_04590 or lxl:KDY119_02433.
Subsystem: molybdenum cofactor biosynthesis

- 1,2-Diacyl-sn-glycerol + ATP <=> ADP + H+ + 1,2-diacyl-sn-glycerol 3-phosphate in the cytosol. ATP:1,2-diacylglycerol 3-phosphotransferase (EC 2.7.1.107), encoded by acre:ACRYA_2028 or rbs:RHODOSMS8_01807.
- ATP + Glycerol <=> ADP + H+ + Glycerol-3-phosphate in the cytosol. ATP:glycerol 3-phosphotransferase (EC 2.7.1.30), no gene assigned.
Subsystem: Glycerolipid metabolism

- 3-Oxostearoyl-CoA + NADPH + H+ <=> 3-Hydroxystearoyl-CoA + NADP in the cytosol. rxn07573 (EC 1.1.1.-), encoded by pmx:PERMA_1399 or prn:BW723_15710 or acre:ACRYA_0233 or acre:ACRYA_0663 or acre:ACRYA_0130.
Subsystem: Biosynthesis of unsaturated fatty acids

- Glu-tRNA(Gln) + H2O + ATP + L-Glutamine <=> Gln-tRNA(Gln) + ADP + Phosphate + L-Glutamate + H+ in the cytosol. Glu-Trna(Gln):L-Glutamine Amido-Ligase(Adp-Forming) (EC 6.3.5.7), encoded by acre:ACRYA_1978 or atp:ATR_1784 or acre:ACRYA_0812.
- Asn-tRNA(Asn) + ADP + Phosphate + L-Glutamate + 2 H+ <=> Asp-tRNA(Asn) + H2O + ATP + L-Glutamine in the cytosol. Asp-tRNA(Asn):L-glutamine amido-ligase (ADP-forming) (EC 6.3.5.6), encoded by acre:ACRYA_1978 or atp:ATR_1784 or acre:ACRYA_0812.
Subsystem: Aminoacyl-tRNA biosynthesis

- D-Ribulose5-phosphate <=> D-Arabinose5-phosphate in the cytosol. D-Arabinose-5-Phosphate Aldose-Ketose-Isomerase (EC 5.3.1.13), encoded by acre:ACRYA_1992.
Subsystem: superpathway of (Kdo)2-lipid A biosynthesis

- Glucose-1-phosphate + UTP <=> PPi + UDP-glucose in the cytosol. GALU (EC 2.7.7.9), encoded by acre:ACRYA_0786.
Subsystem: Pentose and glucuronate interconversions

- ATP + CoA + Propionate => PPi + AMP + H+ + Propionyl-CoA in the cytosol. Propionate--Coa Ligase (EC 6.2.1.1, 6.2.1.17), encoded by acre:ACRYA_0278.
Subsystem: beta-alanine biosynthesis II

- dTDP-3-amino-3,6-dideoxy-alpha-D-galactopyranose + Acetyl-CoA => dTDP-3-N-acetyl-alpha-D-fucosamine + CoA + H+ in the cytosol. acetyl-CoA:dTDP-3-amino-3,6-dideoxy-alpha-D-galactopyranose 3-N-acetyltransferase (EC 2.3.1.197), encoded by ag:AAS55721.
- 2-Oxoglutarate + dTDP-3-amino-3,6-dideoxy-alpha-D-galactopyranose <=> TDP-3-keto-6-deoxy--alphaD-galactose + L-Glutamate in the cytosol. Dtdp-3-Amino-3,6-Dideoxy-Alpha-D-Galactopyranose:2-Oxoglutarate Aminotransferase (EC 2.6.1.90), encoded by ag:AAS55722.
Subsystem: dTDP-3-acetamido-alpha-D-fucose biosynthesis

- Isochorismate => SALC + Pyruvate in the cytosol. Isochorismate Pyruvate-Lyase (Salicylate-Forming) (EC 4.2.99.21), encoded by aaqi:AAQM_1114.
Subsystem: Biosynthesis of siderophore group nonribosomal peptides

- 5-Fluoromuconolactone + H2O <=> F- + 2 H+ + Maleylacetate in the cytosol. 5-fluoromuconolactone lactonohydrolase (EC 3.1.1.45), encoded by xba:C7S18_18470.
- 4-Fluoromuconolactone + H2O <=> 2 H+ + F- + Maleylacetate in the cytosol. 4-fluoromuconolactone lactonohydrolase (EC 3.1.1.45), encoded by xba:C7S18_18470.
Subsystem: Fluorobenzoate degradation

- 2-Chloro-5-methyl-cis-dienelactone + H2O <=> 2-Chloro-5-methylmaleylacetate + H+ in the cytosol. Dienelactone Hydrolase (EC 3.1.1.45), encoded by xba:C7S18_18470.
- 3-Chloro-2-methylmaleylacetate + H+ => 3-Chloro-2-methyldienelactone + H2O in the cytosol. Dienelactone Hydrolase (EC 3.1.1.45), encoded by xba:C7S18_18470.
Subsystem: Toluene degradation

- NADPH + FMN + H+ <=> NADP + FMNH2 in the cytosol. FMN reductase (EC 1.5.1.-, 1.5.1.29, 1.5.1.38), encoded by arh:AHiyo8_35660.
Subsystem: Butirosin and neomycin biosynthesis

- GDP-mannose + Dolichyl phosphate + H+ <=> Dolichyl phosphate D-mannose + GDP in the cytosol. GDPmannose:dolichyl-phosphate O-beta-D-mannosyltransferase (EC 2.4.1.83), encoded by bvo:Pan97_49090.
Subsystem: N-Glycan biosynthesis

- Sucrose + H2O <=> D-Fructose + ALPHA-D-GLUCOSE in the cytosol. Sucrose Alpha-Glucohydrolase (EC 3.2.1.10, 3.2.1.20, 3.2.1.26), encoded by dco:SAMEA4475696_1400.
- UDP-glucose <=> UDP-galactose in the cytosol. 4-epimerase (EC 5.1.3.2), encoded by ttr:Tter_1848.
Subsystem: Galactose metabolism

- NADP + Propionyl-CoA <=> Acrylyl-CoA + NADPH + H+ in the cytosol. Propanoyl-Coa:Nadp+ 2-Oxidoreductase, Nucleus (EC 1.3.1.-, 1.3.1.84), encoded by acre:ACRYA_1976.
Subsystem: Carbon fixation pathways in prokaryotes

- NH3 + Toxopyrimidine => (4-amino-2-methylpyrimidin-5-yl)methanaminium + H2O + H+ in the cytosol. 4-amino-5-aminomethyl-2-methylpyrimidine aminohydrolase (EC 3.5.99.2), encoded by ask:EI285_00370.
Subsystem: base-degraded thiamine salvage

- 2-Hydroxy-5-methyl-cis,cis-muconate <=> 2-Oxo-5-methyl-cis-muconate in the cytosol. 2-Hydroxy-5-Methyl-Cis,Cis-Muconate 2-Oxo-5-Methyl-Cis-Muconate Isomerase (EC 5.3.2.-), encoded by acre:ACRYA_1067.
- 2-Hydroxy-5-methyl-cis,cis-muconic semialdehyde + H2O => 2-Hydroxy-cis-hex-2,4-dienoate + Formate + H+ in the cytosol. 2-Hydroxy-5-methyl-cis,cis-muconic-semialdehyde formylhydrolase (EC 3.7.1.9), encoded by fla:SY85_23985.
Subsystem: Xylene degradation

- Homoprotocatechuate + O2 => 5-Carboxymethyl-2-hydroxymuconic semialdehyde + H+ in the cytosol. 3,4-Dihydroxyphenylacetate:oxygen 2,3-oxidoreductase (decyclizing) (EC 1.13.11.15), encoded by salq:SYNTR_2221.
- L-Dopa + O2 => 4-(L-Alanin-3-yl)-2-hydroxy-cis,cis-muconate 6-semialdehyde + H+ in the cytosol. 3,4-Dihydroxy-L-Phenylalanine:Oxygen 4,5-Oxidoreductase (Recyclizing) (EC 1.13.11.-, 1.13.11.29), encoded by acre:ACRYA_1920.
Subsystem: Tyrosine metabolism

- GM2 + H2O <=> N-Acetyl-beta-D-galactosamine + GM3 in the cytosol. N-Acetyl-D-galactosaminyl-(N-acetylneuraminyl)-D-galactosyl-D- glucosylceramide N-acetylhexosaminohydrolase (EC 3.2.1.52), encoded by fbe:FF125_09250.
Subsystem: Glycosphingolipid biosynthesis - ganglio series

- Aldophosphamide + GSH <=> 4-Glutathionyl cyclophosphamide + H2O in the cytosol. 4-Glutathionyl Cyclophosphamide Hydrolase (EC 2.5.1.18), encoded by thi:THI_2919.
Subsystem: Drug metabolism - cytochrome P450

- O-Acetyl-L-serine + Selenide <=> Acetate + Selenocysteine in the cytosol. O3-Acetyl-L-serine acetate-lyase (adding hydrogen sulfide) (EC 2.5.1.47), encoded by acre:ACRYA_0028.
Subsystem: superpathway of seleno-compound metabolism

- NAD + CoA + 2-Oxoglutarate <=> NADH + CO2 + Succinyl-CoA in the cytosol. 2-Oxoglutarate dehydrogenase complex (EC 1.2.1.M9, 1.2.4.2, 1.8.1.4), encoded by ask:EI285_03440.
Subsystem: superpathway of cytosolic glycolysis (plants), pyruvate dehydrogenase and TCA cycle

- 2-Hydroxy-6-oxoocta-2,4,7-trienoate + H2O => Acrylate + H+ + Oxopent-4-enoate in the cytosol. 2-Hydroxy-6-oxoocta-2,4,7-trienoate formylhydrolase (EC 3.7.1.9), encoded by fla:SY85_23985.
- Acrylamide + H2O => NH3 + Acrylate in the cytosol. Acrylamidase (EC 3.5.1.4), encoded by lagg:B0E33_10030.
Subsystem: Styrene degradation

- Gibberellin A12 + O2 + 2-Oxoglutarate <=> Gibberellin A15 open lactone + CO2 + Succinate in the cytosol. (gibberellin-44),2-oxoglutarate:oxygen oxidoreductase (EC 1.14.11.-, 1.14.11.12), no gene assigned.
- Gibberellin A15 open lactone + O2 + 2-Oxoglutarate <=> Gibberellin A24 + H2O + CO2 + Succinate in the cytosol. (gibberellin-44),2-oxoglutarate:oxygen oxidoreductase (EC 1.14.11.-, 1.14.11.12), no gene assigned.
Subsystem: Diterpenoid biosynthesis

- L-2,4-Diaminobutyrate + 2 N5-formyl-N5-hydroxy-L-ornithine + 11 ATP + L-Glutamate + L-Lysine + L-Arginine + 2 L-Serine + L-Tyrosine + 2 L-Threonine <=> ferribactin + H2O + 11 PPi + 11 AMP + 22 H+ in the cytosol. rxn42091_c, no gene assigned.
- 2 N5-formyl-N5-hydroxy-L-ornithine + L-Glutamate + L-Lysine + L-Arginine + 2 L-Serine + L-Tyrosine + 2 L-Threonine + L-2,4-Diaminobutyrate <=> ferribactin + 12 H2O in the cytosol. RXN-11126, no gene assigned.
Subsystem: pyoverdine I biosynthesis

- H2O + 2 H+ + Citrulline <=> CO2 + NH3 + Ornithine in the cytosol. L-Citrulline N5-carbamoyldihydrolase (EC 3.5.1.20), no gene assigned.
Subsystem: L-proline biosynthesis II (from arginine)

- NADPH + O2 + Gibberellin A12 <=> Gibberellin A9 + NADP + CO2 + 4 H+ in the cytosol. RXN-7624 (EC 1.14.-.-), no gene assigned.
Subsystem: gibberellin biosynthesis IV (Gibberella fujikuroi)

- 2 Fe2+ [extracellular] <=> 2 Fe2+ [cytosol]. RXN-9458.ce, no gene assigned.
Subsystem: iron reduction and absorption

- 3 H+ + H2S + L-Aspartate4-semialdehyde + 2 Reduced-ferredoxins <=> H2O + Homocysteine + 2 Oxidized-ferredoxins in the cytosol. rxn41427_c (EC 2.8.1.m), no gene assigned.
Subsystem: L-methionine biosynthesis IV (archaea)

- Isobutyryl-CoA + 9 NADPH + 8 H+ + 2 Malonyl-acyl-carrierprotein- <=> (E)-8-methyl-6-nonenoate + 5 H2O + 9 NADP + CoA + 2 ACP in the cytosol. rxn41088_c, no gene assigned.
- 3 H2O + H+ + Isobutyryl-CoA + 2 Malonyl-acyl-carrierprotein- <=> 4 O2 + CoA + 2 ACP + (E)-8-methyl-6-nonenoate in the cytosol. RXN-8926, no gene assigned.
Subsystem: capsaicin biosynthesis

- Pyruvate + L-Aspartate4-semialdehyde => Dihydrodipicolinate + 2 H2O + H+ in the cytosol. L-Aspartate-4-Semialdehyde Hydro-Lyase (Adding Pyruvate And Cyclizing) (EC 4.2.1.52), no gene assigned.
Subsystem: L-lysine biosynthesis I

- O2 + 2-Oxoglutarate + Gibberellin A24 <=> 2 CO2 + Succinate + H+ + Gibberellin A9 in the cytosol. RXN1F-164 (EC 1.14.11.-), no gene assigned.
Subsystem: superpathway of gibberellin biosynthesis

- 16 H2O + 16 ATP + N2 + 8 Reduced-ferredoxins <=> 16 ADP + 16 Phosphate + 2 NH3 + 6 H+ + H2 + 8 Oxidized-ferredoxins in the cytosol. NITROGENASE-RXN (EC 1.18.6.1), no gene assigned.
Subsystem: nitrogen fixation I (ferredoxin)